L-proline biosynthesis in Flavobacterium amnicola

Class: Amino-acid biosynthesis. Proteins placed by automatic annotation (unreviewed entries).

Sub-pathway: L-proline from L-glutamate 5-semialdehyde
Step 1 of 1: pyrroline-5-carboxylate reductase (EC 1.5.1.2). Genes: proC (EQG63_08210, A0A4Q1K3K7)
  L-proline + NADP(+) = (S)-1-pyrroline-5-carboxylate + NADPH + 2 H(+) [RHEA:14109]
  L-proline + NAD(+) = (S)-1-pyrroline-5-carboxylate + NADH + 2 H(+) [RHEA:14105]

Not placed at a step:
Other members. Genes: rocD (EQG63_11660, A0A4Q1K151)
